Organism: Citrus clementina
Source: MapMan bin assignment (PLAZA 5.0)

Genes assigned to this bin (1):
- LOC18040772 (GPI mannosyltransferase 1)

MapMan bin: Protein modification > lipidation > glycophosphatidylinositol (GPI) anchor addition > GPI pre-assembly > mannosyltransferase-I complex > alpha-1,4-mannosyltransferase component PIG-M
Identifier: 18.3.4.1.3.1
Parent bin: Protein modification > lipidation > glycophosphatidylinositol (GPI) anchor addition > GPI pre-assembly > mannosyltransferase-I complex
